Organism: Miscanthus sinensis
Source: MsinensisCyc enzyme list, placed on PMN pathways by enzyme name (computationally predicted pathway/genome database)

Reaction steps:
1. NADPH + H2O => (S)-NADPHX (spontaneous)
   follows step 2
2. ATP + (S)-NADPHX => NADPH + ADP + phosphate + H+ (EC 4.2.1.93)
   enzyme: ATP-dependent NADPH-hydrate dehydratase, encoded by Misin10G101000, Misin09G109300
   follows step 4
3. NADPH + H2O => (R)-NADPHX (spontaneous)
4. (R)-NADPHX => (S)-NADPHX (EC 5.1.99.6)
   enzyme: NADPHX epimerase, encoded by Misin01G250200, Misin02G231700

Genes (4): Misin10G101000, Misin09G109300, Misin01G250200, Misin02G231700

This is the pathway NADPH repair (eukaryotes)

Identifier: PWY-8137
Pathway class: Generation of Precursor Metabolites and Energy
Expected taxonomic range: Eukaryota
References: PMID 21994945

Summary (from the reference record of this pathway):
NADPHX is a hydrated form of NADPH, where the hydroxyl group is attached at position 6 of the nicotinamide moiety. NAD(P)H spontaneously hydrates to both the (6S)- and (6R)- isomers. NADHX and NADPHX are inhibitors of several dehydrogenases [PMID 9851831] and it is thus important to eliminate them. This is achieved in eukaryotes by the combined action of two enzymes: EC 4.2.1.93, converts (S)-NADPHX back to NADPH at the expense of ATP. Since both (S)-NADPHX and (R)-NADPHX are formed, but the dehydratase can only dehydrate the S-form, a second enzyme, EC 5.1.99.6, epimerizes the R form to a 60:40 ratio of S/R forms [PMID 21994945]. In prokaryotes the two activities are catalyzed by a single bifunctional enzyme. The dehydratase activity of the prokaryotic enzyme is ADP-dependent, unlike the ATP-dependent eukaryotic enzyme [PMID 21994945] (see NADPH repair (prokaryotes)).
